MapMan bin: DNA damage response > nonhomologous end-joining (NHEJ) repair > Ku70-Ku80 helicase complex > component KU80
Species: Punica granatum
Database: MapMan bin assignment (PLAZA 5.0)
Identifier: 14.4.1.2
Parent bin: DNA damage response > nonhomologous end-joining (NHEJ) repair > Ku70-Ku80 helicase complex

Genes assigned to this bin (2):
- PGR042G0667
- PGR119G1536
